Pathway: Phenazine biosynthesis - Sphingomonas koreensis
KEGG pathway skr00405
Organism: Sphingomonas koreensis (Prokaryotes > Bacteria > Alphaproteobacteria > Sphingomonas)
The steps and any description are KEGG's general ones. This genome's genes are matched to them by orthology.
Class: Metabolism > Biosynthesis of other secondary metabolites

Reactions:
- (5S,6S)-6-Amino-5-hydroxycyclohexa-1,3-diene-1-carboxylate <=> (1R,6S)-6-Amino-5-oxocyclohex-2-ene-1-carboxylate (R09707, EC 5.3.3.17). Catalysed by trans-2,3-dihydro-3-hydroxyanthranilate isomerase: BRX40_10155.
- Chorismate => Anthranilate. Chorismate + L-Glutamine <=> Anthranilate + Pyruvate + L-Glutamate (R00986, EC 4.1.3.27). Catalysed by anthranilate synthase component I: BRX40_14680; anthranilate synthase component II: BRX40_10205.
